Pathway: Biosynthesis of various siderophores - Chitinophaga sancti
KEGG pathway csac00975
Organism: Chitinophaga sancti (Prokaryotes > Bacteria > Bacteroidota > Chitinophaga)
Derived from the reference map by orthology, which does not show that the pathway is active here.
Class: Metabolism > Biosynthesis of other secondary metabolites

## Reactions
  O-Phospho-L-serine => N-[(2S)-2-Amino-2-carboxyethyl]-L-glutamate. O-Phospho-L-serine + L-Glutamate <=> N-[(2S)-2-Amino-2-carboxyethyl]-L-glutamate + Orthophosphate (R11705, EC 2.5.1.140). Catalysed by N-(2-amino-2-carboxyethyl)-L-glutamate synthase: SIO70_28635.
  Links L-2,4-Diaminobutanoate and 1,3-Diaminopropane. L-2,4-Diaminobutanoate <=> 1,3-Diaminopropane + CO2 (R07650, EC 4.1.1.86). Catalysed by L-2,4-diaminobutyrate decarboxylase: SIO70_21975.
  Cadaverine + FADH2 + Oxygen <=> N-Hydroxycadaverine + FAD + H2O (R13598, EC 1.14.13.-). Catalysed by putrescine/cadaverine/1,3-diaminopropane N-hydroxylase: SIO70_22005.
  3 N1-Hydroxy-N1-succinylcadaverine + ATP <=> Desferrioxamine G1 + Diphosphate + AMP + H2O (R13601, EC 6.3.2.-). Catalysed by desferrioxamine E synthetase: SIO70_21995.
  Desferrioxamine G1 + ATP <=> Desferrioxamine E + Diphosphate + AMP (R13602, EC 2.3.1.-). Catalysed by desferrioxamine E synthetase: SIO70_21995.
